Isopentenyl diphosphate biosynthesis via mevalonate pathway in Listeria monocytogenes EGD-e

Class: Isoprenoid biosynthesis. Proteins placed by automatic annotation (unreviewed entries).

Other members. Genes: lmo0012 (Q8YAV1), lmo0010 (Q8YAV3)
